A KEGG organism pathway
Organism: Denitratisoma oestradiolicum (Prokaryotes > Bacteria > Betaproteobacteria > Denitratisoma)
Projected from a reference pathway through KEGG orthologs, so not all of it need apply to this organism.

## Reactions
L-Glutamate => L-Glutamyl 5-phosphate. ATP + L-Glutamate <=> ADP + L-Glutamyl 5-phosphate (R00239, EC 2.7.2.11). Catalysed by glutamate 5-kinase: proB (DENOEST_0471).
L-Glutamyl 5-phosphate => L-Glutamate 5-semialdehyde. L-Glutamate 5-semialdehyde + Orthophosphate + NADP+ <=> L-Glutamyl 5-phosphate + NADPH + H+ (R03313, EC 1.2.1.41). Catalysed by glutamate-5-semialdehyde dehydrogenase: proA (DENOEST_3609).

The pathway described above: Carbapenem biosynthesis - Denitratisoma oestradiolicum
KEGG pathway doe00332
Class: Metabolism > Biosynthesis of other secondary metabolites
